Urea cycle in Anopheles maculatus

Class: Nitrogen metabolism. Proteins placed by automatic annotation (unreviewed entries).

Sub-pathway: (N(omega)-L-arginino)succinate from L-aspartate and L-citrulline
Step 1 of 1: argininosuccinate synthase (EC 6.3.4.5). Genes: AMAM003079 (A0A182SAU0)
  L-citrulline + L-aspartate + ATP = 2-(N(omega)-L-arginino)succinate + AMP + diphosphate + H(+) [RHEA:10932]

Sub-pathway: L-ornithine and urea from L-arginine
Step 1 of 1: arginase (EC 3.5.3.1). Genes: AMAM005418 (A0A182SEX6)
  L-arginine + H2O = urea + L-ornithine [RHEA:20569]

Not placed at a step:
Other members. Genes: AMAM023162 (A0A182TAX2)
